Organism: Pseudomonas deceptionensis. Proteins placed by automatic annotation (unreviewed entries).

Sub-pathway: L-cysteine from L-serine
Step 2 of 2: cysteine synthase (EC 2.5.1.47). Genes: SAMN04489800_2005 (A0A0J6GGM9), SAMN04489800_4097 (A0A0J6J567)
  O-acetyl-L-serine + hydrogen sulfide = L-cysteine + acetate [RHEA:14829]

Pathway: L-cysteine biosynthesis (amino-acid biosynthesis) in Pseudomonas deceptionensis.
